One subsystem of Gut microbiome atlas model msp_0068, a genome-scale metabolic model of [Eubacterium] rectale (metagenomic species pangenome msp_0068): 8 reactions.
The model file names no subsystems; reactions are grouped by the subsystem or pathway that their identifiers have in BiGG, VMH, KEGG or MetaCyc, so a group may be only a fragment of its pathway.

- H2O + Taurocholate <=> Taurine + Cholate in the cytosol. Taurocholate amidohydrolase (EC 3.5.1.24), no gene assigned.
- H2O + Taurochenodeoxycholate <=> Taurine + Chenodiol in the cytosol. chenodeoxycholoyltaurine amidohydrolase (EC 3.5.1.24, 3.5.1.74), no gene assigned.
- H2O + Glycochenodeoxycholate <=> Glycine + Chenodiol in the cytosol. Glycochenodeoxycholate amidohydrolase (EC 3.5.1.24), no gene assigned.
- H2O + Glycocholate <=> Glycine + Cholate in the cytosol. Glycocholate amidohydrolase (EC 3.5.1.24), no gene assigned.
- NADH + H+ + 7alpha-Hydroxy-5beta-cholestan-3-one => NAD + 5beta-Cholestane-3alpha,7alpha-diol in the cytosol. 3alpha,7alpha-Dihydroxy-5beta-cholestane:NAD+ oxidoreductase (EC 1.1.1.50, 1.1.1.53), no gene assigned.
- NADPH + H+ + 7alpha-Hydroxy-5beta-cholestan-3-one => NADP + 5beta-Cholestane-3alpha,7alpha-diol in the cytosol. 3alpha,7alpha-Dihydroxy-5beta-cholestane:NADP+ oxidoreductase (EC 1.1.1.50, 1.1.1.53), no gene assigned.
- NADH + H+ + 7alpha,12alpha-Dihydroxy-5beta-cholestan-3-one => NAD + 3alpha,7alpha,12alpha-Trihydroxycoprostane in the cytosol. 3alpha,7alpha,12alpha-Trihydroxy-5beta-cholestane:NAD+ (EC 1.1.1.50, 1.1.1.53), no gene assigned.
- NADPH + H+ + 7alpha,12alpha-Dihydroxy-5beta-cholestan-3-one => NADP + 3alpha,7alpha,12alpha-Trihydroxycoprostane in the cytosol. 3alpha,7alpha,12alpha-Trihydroxy-5beta-cholestane:NADP+ (EC 1.1.1.50, 1.1.1.53), no gene assigned.

Subsystem: Primary bile acid biosynthesis